Glycolysis in Flavobacterium xueshanense

Class: Carbohydrate degradation. Proteins placed by automatic annotation (unreviewed entries).

Sub-pathway: D-glyceraldehyde 3-phosphate and glycerone phosphate from D-glucose
Step 2 of 4: glucose-6-phosphate isomerase (EC 5.3.1.9). Genes: pgi (SAMN04488131_102458, A0A1I2BUL3)
  alpha-D-glucose 6-phosphate = beta-D-fructose 6-phosphate [RHEA:11816]
Step 3 of 4: 6-phosphofructokinase (EC 2.7.1.11). Genes: pfkA (SAMN04488131_11115, A0A1I2GQD5)
  beta-D-fructose 6-phosphate + ATP = beta-D-fructose 1,6-bisphosphate + ADP + H(+) [RHEA:16109]
Step 4 of 4: fructose-bisphosphate aldolase (EC 4.1.2.13). Genes: SAMN04488131_10591 (A0A1I2E7P4)
  beta-D-fructose 1,6-bisphosphate = D-glyceraldehyde 3-phosphate + dihydroxyacetone phosphate [RHEA:14729]

Sub-pathway: D-glyceraldehyde 3-phosphate from glycerone phosphate
Step 1 of 1: triose-phosphate isomerase (EC 5.3.1.1). Genes: tpiA (SAMN04488131_10613, A0A1I2EJA0)
  D-glyceraldehyde 3-phosphate = dihydroxyacetone phosphate [RHEA:18585]

Sub-pathway: pyruvate from D-glyceraldehyde 3-phosphate
Step 2 of 5: phosphoglycerate kinase (EC 2.7.2.3). Genes: pgk (SAMN04488131_102249, A0A1I2B6R7)
  (2R)-3-phosphoglycerate + ATP = (2R)-3-phospho-glyceroyl phosphate + ADP [RHEA:14801]
Step 3 of 5: phosphoglycerate mutase (2,3-diphosphoglycerate-dependent) (EC 5.4.2.11); phosphoglycerate mutase (2,3-diphosphoglycerate-independent) (EC 5.4.2.12). Genes: gpmI (SAMN04488131_101208, A0A1I1Z1A2)
  (2R)-2-phosphoglycerate = (2R)-3-phosphoglycerate [RHEA:15901]
Step 4 of 5: phosphopyruvate hydratase (EC 4.2.1.11). Genes: eno (SAMN04488131_103140, A0A1I2CQ17)
  (2R)-2-phosphoglycerate = phosphoenolpyruvate + H2O [RHEA:10164]
Step 5 of 5: pyruvate kinase (EC 2.7.1.40). Genes: SAMN04488131_102467 (A0A1I2BVH9)
  pyruvate + ATP = phosphoenolpyruvate + ADP + H(+) [RHEA:18157]
